Organism: Chlamydomonas reinhardtii

Inferred computationally, by protein orthology, from the curated rice pathway; names of forms and residue numbers follow that pathway's proteins.

Steps in order:

Reaction 1: dihydroneopterin aldolase
Reaction: dihydroneopterin -> glycolaldehyde + 6-hydroxymethyl-dihydropterin
Takes place in: cytosol
Catalyst: CHLRE_02g097450v5, dihydroneopterin aldolase activity (EC 4.1.2.25)
Where:
  dihydroneopterin = 7,8-dihydroneopterin
Leads to: step 2

Reaction 2: 2-amino-4-hydroxy-6-hydroxymethyldihydropteridine pyrophosphokinase
Reaction: 6-hydroxymethyl-dihydropterin + ATP -> 2-amino-4-hydroxy-6-hydroxymethyl-7,8-dihydropteridine diphosphate + AMP
Takes place in: cytosol
Catalyst: CHLRE_10g428550v5, 2-amino-4-hydroxy-6-hydroxymethyldihydropteridine diphosphokinase activity (EC 2.7.6.3)
Where:
  2-amino-4-hydroxy-6-hydroxymethyl-7,8-dihydropteridine diphosphate = (2-amino-4-hydroxy-7,8-dihydropteridin-6-yl)methyl trihydrogen diphosphate
Leads to: step 3

Reaction 3: Dihydropteroate synthase
Reaction: ABENZ + 2-amino-4-hydroxy-6-hydroxymethyl-7,8-dihydropteridine diphosphate -> 7,8-dihydropteroate + PPi
Takes place in: cytosol
Catalyst: dihydropteroate synthase, dihydropteroate synthase activity (EC 2.5.1.15)
Where:
  ABENZ = 4-aminobenzoic acid
  7,8-dihydropteroate = 7,8-dihydropteroic acid
  dihydropteroate synthase = any of CHLRE_10g428550v5, CHLRE_01g004350v5

Reaction 4: dihydrofolate reductase
Reaction: DHF + NADPH + H+ -> NADP+ + THF
Takes place in: cytosol
Catalyst: CHLRE_17g715900v5, dihydrofolate reductase activity (EC 1.5.1.3)
Where:
  DHF = dihydrofolate(2-)
  THF = (6S)-5,6,7,8-tetrahydrofolate(2-)
Leads to: step 6, step 5
Leads on, in another pathway, to: Glycine hydroxymethyltransferase; Glycine hydroxymethyltransferase II

Reaction 5: tetrahydrofolate synthase
Reaction: ATP + L-Glu + THF -> ADP + Pi + THF-L-glutamate
Takes place in: cytosol
Catalyst: tetrahydrofolate synthase, tetrahydrofolylpolyglutamate synthase activity (EC 6.3.2.17)
Where:
  L-Glu = L-glutamate(1-)
  THF-L-glutamate = 5,6,7,8-tetrahydrofolyl-L-glutamic acid
  tetrahydrofolate synthase = any of CHLRE_05g239100v5, CHLRE_12g519900v5

Reaction 6: folylpolyglutamate synthetase
Reaction: ATP + a tetrahydrofolate polyglutamate + L-Glu -> ADP + Pi + a tetrahydrofolate polyglutamate
Takes place in: cytosol
Catalyst: tetrahydrofolate synthase, tetrahydrofolylpolyglutamate synthase activity (EC 6.3.2.17)
Follows, from another pathway: Glycine hydroxymethyltransferase

Genes (6): CHLRE_01g004350v5, CHLRE_02g097450v5, CHLRE_05g239100v5, CHLRE_10g428550v5, CHLRE_12g519900v5, CHLRE_17g715900v5

Name of the pathway: Tetrahydrofolate biosynthesis II
Plant Reactome R-CRE-1119523; GO: tetrahydrofolate biosynthetic process (GO:0046654)

Parent pathway: Cofactor biosyntheses